Organism: Solanum melongena
Source: EggplantCyc enzyme list, placed on PMN pathways by enzyme name (computationally predicted pathway/genome database)

Steps:
1. coenzyme A + a [pyruvate dehydrogenase E2 protein] N6-S-acetyldihydrolipoyl-L-lysine => acetyl-CoA + a [pyruvate dehydrogenase E2 protein] N6-dihydrolipoyl-L-lysine (EC 2.3.1.12)
   enzyme: lipoate acetyltransferase, encoded by SME2.5_00096.1_G00012.1, SME2.5_17517.1_G00001.1, SME2.5_19585.1_G00001.1, SME2.5_01435.1_G00003.1
   follows step 3
2. a [pyruvate dehydrogenase E2 protein] N6-dihydrolipoyl-L-lysine + NAD+ => a [pyruvate dehydrogenase E2 protein] N6-lipoyl-L-lysine + NADH + H+ (EC 1.8.1.4)
   enzyme: dihydrolipoamide dehydrogenase, encoded by SME2.5_24436.1_G00001.1, SME2.5_00187.1_G00007.1, SME2.5_00283.1_G00011.1, SME2.5_00632.1_G00006.1, SME2.5_09577.1_G00003.1
3. pyruvate + a [pyruvate dehydrogenase E2 protein] N6-lipoyl-L-lysine + H+ => a [pyruvate dehydrogenase E2 protein] N6-S-acetyldihydrolipoyl-L-lysine + CO2 (EC 1.2.4.1)
   enzyme: pyruvate:[dihydrolipoyllysine-residue acetyltransferase]-lipoyllysine 2-oxidoreductase, encoded by SME2.5_02030.1_G00010.1, SME2.5_17941.1_G00001.1, SME2.5_02876.1_G00007.1, SME2.5_04663.1_G00001.1, SME2.5_05234.1_G00002.1, SME2.5_01032.1_G00005.1, SME2.5_01504.1_G00001.1, SME2.5_10893.1_G00001.1, SME2.5_10893.1_G00004.1

Genes (18): SME2.5_00096.1_G00012.1, SME2.5_17517.1_G00001.1, SME2.5_19585.1_G00001.1, SME2.5_01435.1_G00003.1, SME2.5_24436.1_G00001.1, SME2.5_00187.1_G00007.1, SME2.5_00283.1_G00011.1, SME2.5_00632.1_G00006.1, SME2.5_09577.1_G00003.1, SME2.5_02030.1_G00010.1, SME2.5_17941.1_G00001.1, SME2.5_02876.1_G00007.1, SME2.5_04663.1_G00001.1, SME2.5_05234.1_G00002.1, SME2.5_01032.1_G00005.1, SME2.5_01504.1_G00001.1, SME2.5_10893.1_G00001.1, SME2.5_10893.1_G00004.1

Pathway name: pyruvate decarboxylation to acetyl CoA

Identifier: PYRUVDEHYD-PWY
Synonyms: pyruvate dehydrogenase complex; acetyl-CoA biosynthesis I (pyruvate dehydrogenase complex); pyruvic acid decarboxylation to acetyl CoA; pyruvate dehydrogenase system
Pathway class: Acetyl-CoA Biosynthesis; Carboxylic Acid Degradation
Part of: superpathway of acetyl-CoA biosynthesis; superpathway of cytosolic glycolysis (plants), pyruvate dehydrogenase and TCA cycle
Linked pathways: pyruvate -> Glycolysis; acetyl-CoA -> TCA cycle
Evidence in the reference record: experimental

Summary (from the reference record of this pathway):
General Information: 2-Oxo acid dehydrogenase complexes convert 2-oxo acids to the corresponding acyl-CoA derivatives in an irreversible reaction. Five members of this family are known at present, including the pyruvate dehydrogenase complex, the 2-oxoglutarate dehydrogenase complex, the branched-chain α-keto acid dehydrogenase complex, the glycine dehydrogenase complex, and the acetoin dehydrogenase complex. The 2-oxo acid dehydrogenase complexes share a common structure. They consist of three main components, namely a 2-oxo acid dehydrogenase (E1), a dihydrolipoamide acyltransferase (E2), and dihydrolipoamide dehydrogenase (E3). Plants have two forms of pyruvate dehydrogenase complex, one in the plastid and the other in the mitochondrion. The two complexes have distinct physiological roles. The plastid pyruvate dehydrogenase complex provides the main acetyl-CoA source for de novo fatty acid biosynthesis (fatty acid biosynthesis initiation I). The mitochondrial complex provides acetyl-CoA for the TCA cycle II (plants and fungi) cycle and NADH for oxidative phosphorylation. Both complexes are feedback inhibited by acetyl-CoA and NADH. However the two complexes differ in other aspects of enzyme characteristics. The mitochondrial complex but not the plastid one is regulated by phosphorylation. The plastid complex requires higher Mg2+ concentration and more alkaline pH for maximal enzyme activity [PMID 12631264].
